Organism: Panagrellus redivivus. Proteins placed by automatic annotation (unreviewed entries).

Sub-pathway: IMP from AMP
Step 1 of 1: AMP deaminase (EC 3.5.4.6). Genes: A0A7E4UPM0, A0A7E4UQI6
  AMP + H2O + H(+) = IMP + NH4(+) [RHEA:14777]

Sub-pathway: IMP from hypoxanthine
Step 1 of 1: hypoxanthine phosphoribosyltransferase (EC 2.4.2.8). Genes: A0A7E4ZUJ7
  IMP + diphosphate = hypoxanthine + 5-phospho-alpha-D-ribose 1-diphosphate [RHEA:17973]

Not placed at a step:
Other members. Genes: A0A7E4UPS6

Pathway: IMP biosynthesis via salvage pathway (purine metabolism) in Panagrellus redivivus.
